Pathway: beta-Lactam resistance - Prevotella histicola
KEGG pathway phis01501
Organism: Prevotella histicola (Prokaryotes > Bacteria > Bacteroidota > Prevotella)
Projected from a reference pathway through KEGG orthologs, so not all of it need apply to this organism.
Only part of this genome's gene assignments is listed here.
Class: Human Diseases > Drug resistance: antimicrobial

[Interactions and regulation (reference wiring, genes placed by orthology)]
beta-Lactam antibiotics inhibits J5A62_09870 [mrcA]/J5A62_10455 [mrcA], mrdA/J5A62_09675 [mrdA] and J5A62_07200 [ftsI].
beta-Lactam antibiotics activates J5A62_01825 [blaR1].

[Genes]
J5A62_01825: TonB family protein [K02172]
J5A62_07200: transpeptidase family protein [K03587; EC 3.4.16.4]
J5A62_09870: transglycosylase domain-containing protein [K05366; EC 2.4.99.28, 3.4.16.4]
J5A62_10455: penicillin-binding protein [K05366; EC 2.4.99.28, 3.4.16.4]
mrdA (J5A62_06260): penicillin-binding protein 2 [K05515; EC 3.4.16.4]
J5A62_09675: penicillin-binding protein [K05515; EC 3.4.16.4]
